Mitosis

Organism: Brassica rapa
Source: Plant Reactome R-BRA-9640713; GO: mitotic cell cycle (GO:0000278)

Inferred computationally, by protein orthology, from the curated rice pathway; names of forms and residue numbers follow that pathway's proteins.

Part of: Cell cycle
Child pathways:
- G1 phase (followed by: G1/S transition)
- G1/S transition (followed by: S phase)
- S phase

Genes (sub-pathways included) (80): A01g510920.1_BraROA, A01p026910.1_BraROA, A01p028130.1_BraROA, A01p058820.1_BraROA, A02p010770.1_BraROA, A02p020990.1_BraROA, A02p023880.1_BraROA, A02p029490.1_BraROA, A02p032280.1_BraROA, A02p041160.1_BraROA, A02p043260.1_BraROA, A02p047850.1_BraROA, A02p059730.1_BraROA, A03p000830.1_BraROA, A03p001240.1_BraROA, A03p003580.1_BraROA, A03p011000.1_BraROA, A03p020500.1_BraROA, A03p027900.1_BraROA, A03p028690.1_BraROA, A03p032930.1_BraROA, A03p039690.1_BraROA, A03p046870.1_BraROA, A03p047770.1_BraROA, A03p049060.1_BraROA, A03p050040.1_BraROA, A03p051010.1_BraROA, A04p022450.1_BraROA, A04p024340.1_BraROA, A04p033220.1_BraROA, A04p036070.1_BraROA, A04p037770.1_BraROA, A05p009980.1_BraROA, A05p011450.1_BraROA, A05p018000.1_BraROA, A05p047120.1_BraROA, A06p006080.1_BraROA, A06p006180.1_BraROA, A06p021160.1_BraROA, A06p037930.1_BraROA, A06p039550.1_BraROA, A06p044750.1_BraROA, A06p045310.1_BraROA, A06p046700.1_BraROA, A06p047000.1_BraROA, A06p053320.1_BraROA, A06p054770.1_BraROA, A06p055920.1_BraROA, A07p010760.1_BraROA, A07p022220.1_BraROA, A07p022410.1_BraROA, A07p029390.1_BraROA, A07p034580.1_BraROA, A07p039760.1_BraROA, A07p040850.1_BraROA, A07p043710.1_BraROA, A07p046630.1_BraROA, A07p049920.1_BraROA, A08p007730.1_BraROA, A08p035880.1_BraROA, A08p037280.1_BraROA, A08p039170.1_BraROA, A09p001580.1_BraROA, A09p004790.1_BraROA, A09p005620.1_BraROA, A09p007800.1_BraROA, A09p009950.1_BraROA, A09p015210.1_BraROA, A09p051970.1_BraROA, A09p055320.1_BraROA, A09p071080.1_BraROA, A09p073740.1_BraROA, A09p079740.1_BraROA, A09p080080.1_BraROA, A10g504000.1_BraROA, A10p006690.1_BraROA, A10p010210.1_BraROA, A10p024970.1_BraROA, A10p034090.1_BraROA, A10p040460.1_BraROA